A KEGG organism pathway
Organism: Pontivivens nitratireducens (Prokaryotes > Bacteria > Alphaproteobacteria > Pontivivens)
Genes are placed on KEGG's reference pathway by orthology. The organism may not use every step.

Reaction sequence 1
1. D-Glucose 1-phosphate => dTDP-glucose. dTTP + D-Glucose 1-phosphate <=> Diphosphate + dTDP-glucose (R02328, EC 2.7.7.24). Catalysed by glucose-1-phosphate thymidylyltransferase: rfbA (G8E03_15960).
2. dTDP-glucose => dTDP-4-oxo-6-deoxy-D-glucose. dTDP-glucose <=> dTDP-4-oxo-6-deoxy-D-glucose + H2O (R06513, EC 4.2.1.46). Catalysed by dTDP-glucose 4,6-dehydratase: rfbB (G8E03_15970).
3. dTDP-4-oxo-6-deoxy-D-glucose <=> dTDP-4-dehydro-beta-L-rhamnose (R06514, EC 5.1.3.13). Catalysed by dTDP-4-dehydrorhamnose 3,5-epimerase: rfbC (G8E03_15975).
4. dTDP-4-dehydro-beta-L-rhamnose => dTDP-L-rhamnose. dTDP-L-rhamnose + NADP+ <=> dTDP-4-dehydro-beta-L-rhamnose + NADPH + H+ (R02777, EC 1.1.1.133). Catalysed by dTDP-4-dehydrorhamnose reductase: rfbD (G8E03_15965).

The pathway described above: Polyketide sugar unit biosynthesis - Pontivivens nitratireducens
KEGG pathway mon00523
Class: Metabolism > Metabolism of terpenoids and polyketides

Modules complete in this genome
  dTDP-L-Rha biosynthesis, Glc-1P => dTDP-L-Rha (M00793)
